A KEGG organism pathway
Organism: Helicobacter gastrocanis (Prokaryotes > Bacteria > Campylobacterota > Helicobacter)
The steps and any description are KEGG's general ones. This genome's genes are matched to them by orthology.
Only part of this genome's gene assignments is listed here.

## Reaction sequence 1 (genes listed for only part of it)
1) UDP-N-acetyl-alpha-D-glucosamine => UDP-3-O-(3-hydroxytetradecanoyl)-N-acetylglucosamine. (3R)-3-Hydroxytetradecanoyl-[acyl-carrier protein] + UDP-N-acetyl-alpha-D-glucosamine <=> Acyl-carrier protein + UDP-3-O-(3-hydroxytetradecanoyl)-N-acetylglucosamine (R04567, EC 2.3.1.129). Catalysed by UDP-N-acetylglucosamine acyltransferase: lpxA (NHP190003_11900).
2) UDP-3-O-(3-hydroxytetradecanoyl)-N-acetylglucosamine => UDP-3-O-(3-hydroxytetradecanoyl)-D-glucosamine. UDP-3-O-(3-hydroxytetradecanoyl)-N-acetylglucosamine + H2O <=> UDP-3-O-(3-hydroxytetradecanoyl)-D-glucosamine + Acetate (R04587, EC 3.5.1.108). Catalysed by UDP-3-O-[3-hydroxymyristoyl] N-acetylglucosamine deacetylase: lpxC (NHP190003_01630).
3) UDP-3-O-(3-hydroxytetradecanoyl)-D-glucosamine => UDP-2,3-bis(3-hydroxytetradecanoyl)glucosamine. UDP-3-O-(3-hydroxytetradecanoyl)-D-glucosamine + (3R)-3-Hydroxytetradecanoyl-[acyl-carrier protein] <=> UDP-2,3-bis(3-hydroxytetradecanoyl)glucosamine + Acyl-carrier protein (R04550, EC 2.3.1.191). Catalysed by UDP-3-O-[3-hydroxymyristoyl] glucosamine N-acyltransferase: lpxD (NHP190003_03180).
4) UDP-2,3-bis(3-hydroxytetradecanoyl)glucosamine => Lipid X. Reaction R04549.
5) UDP-2,3-bis(3-hydroxytetradecanoyl)glucosamine + Lipid X => Lipid A disaccharide. UDP-2,3-bis(3-hydroxytetradecanoyl)glucosamine + Lipid X <=> UDP + Lipid A disaccharide (R04606, EC 2.4.1.182). Catalysed by lipid-A-disaccharide synthase: lpxB (NHP190003_15260).
6) Lipid A disaccharide => 2,3,2'3'-Tetrakis(3-hydroxytetradecanoyl)-D-glucosaminyl-1,6-beta-D-glucosamine 1,4'-bisphosphate. ATP + Lipid A disaccharide <=> ADP + 2,3,2'3'-Tetrakis(3-hydroxytetradecanoyl)-D-glucosaminyl-1,6-beta-D-glucosamine 1,4'-bisphosphate (R04657, EC 2.7.1.130). Catalysed by tetraacyldisaccharide 4'-kinase: lpxK (NHP190003_09740).
7) 2,3,2'3'-Tetrakis(3-hydroxytetradecanoyl)-D-glucosaminyl-1,6-beta-D-glucosamine 1,4'-bisphosphate => 3-Deoxy-D-manno-octulosonyl-lipid IV(A). 2,3,2'3'-Tetrakis(3-hydroxytetradecanoyl)-D-glucosaminyl-1,6-beta-D-glucosamine 1,4'-bisphosphate + CMP-3-deoxy-D-manno-octulosonate <=> 3-Deoxy-D-manno-octulosonyl-lipid IV(A) + CMP (R04658, EC 2.4.99.12). Catalysed by 3-deoxy-D-manno-octulosonic-acid transferase: kdtA (NHP190003_10890).
8) 3-Deoxy-D-manno-octulosonyl-lipid IV(A) => KDO2-lipid IVA. 3-Deoxy-D-manno-octulosonyl-lipid IV(A) + CMP-3-deoxy-D-manno-octulosonate <=> KDO2-lipid IVA + CMP (R05074, EC 2.4.99.13). Catalysed by 3-deoxy-D-manno-octulosonic-acid transferase: kdtA.
9) KDO2-lipid IVA => Lauroyl-KDO2-lipid IV(A). Dodecanoyl-[acyl-carrier protein] + KDO2-lipid IVA <=> Lauroyl-KDO2-lipid IV(A) + Acyl-carrier protein (R05146, EC 2.3.1.241). Catalysed by Kdo2-lipid IVA lauroyltransferase/acyltransferase: ibpB (NHP190003_06940).
10) Lauroyl-KDO2-lipid IV(A) => KDO2-lipid A. Reaction R05075.

## Reaction sequence 2 (genes listed for only part of it)
1) H. pylori KDO2-lipid A => 1-Dephospho-KDO2-lipid A. H. pylori KDO2-lipid A + H2O <=> 1-Dephospho-KDO2-lipid A + Orthophosphate (R12201, EC 3.1.3.-). Catalysed by lipid A 1-phosphatase: lpxE (NHP190003_06880).
2) 1-Dephospho-KDO2-lipid A => 1-PEtN-KDO2-lipid A. Phosphatidylethanolamine + 1-Dephospho-KDO2-lipid A <=> Diacylglycerol + 1-PEtN-KDO2-lipid A (R12202, EC 2.7.8.43). Catalysed by lipid A ethanolaminephosphotransferase: eptA (NHP190003_06870).
3) 1-PEtN-KDO2-lipid A => 1-PEtN-KDO-lipid A. Reaction R12219.
4) 1-PEtN-KDO-lipid A => 4'-Dephosphorylated 1-PEtN-KDO-lipid A. Reaction R12203.
5) 4'-Dephosphorylated 1-PEtN-KDO-lipid A => H. pylori KDO-lipid A. 4'-Dephosphorylated 1-PEtN-KDO-lipid A + H2O <=> H. pylori KDO-lipid A + (R)-3-(Tetradecanoyloxy)hexadecanoic acid (R12204, EC 3.1.1.-). Catalysed by lipid A 3-O-deacylase: NHP190003_14040.

## Further reactions
KDO2-lipid A => KDO2-lipid A 1-(2-aminoethyl diphosphate). Phosphatidylethanolamine + KDO2-lipid A <=> Diacylglycerol + KDO2-lipid A 1-(2-aminoethyl diphosphate) (R11555, EC 2.7.8.43). Catalysed by lipid A ethanolaminephosphotransferase: eptA.
KDO2-lipid A 1-(2-aminoethyl diphosphate) => KDO2-lipid A 1,4'-bis(2-aminoethyl diphosphate). Phosphatidylethanolamine + KDO2-lipid A 1-(2-aminoethyl diphosphate) <=> Diacylglycerol + KDO2-lipid A 1,4'-bis(2-aminoethyl diphosphate) (R11557, EC 2.7.8.43). Catalysed by lipid A ethanolaminephosphotransferase: eptA.
KDO2-lipid A => 3'-O-Deacylated KDO2-lipid A. KDO2-lipid A + H2O <=> 3'-O-Deacylated KDO2-lipid A + (R)-3-(Tetradecanoyloxy)tetradecanoic acid (R12196, EC 3.1.1.-). Catalysed by lipid A 3-O-deacylase: NHP190003_14040.
Octadecanoyl-[acyl-carrier protein] + H. pylori KDO2-lipid IVA <=> Stearoyl-KDO2-lipid IVA + Acyl-carrier protein (R12193, EC 2.3.1.-). Catalysed by Kdo2-lipid IVA lauroyltransferase/acyltransferase: ibpB.
3-Deoxy-D-manno-octulosonyl-lipid IV(A) + CMP-3-deoxy-D-manno-octulosonate <=> Di[3-deoxy-D-manno-octulosonyl]-lipid IV(A) + CMP (R06285, EC 2.4.99.13). Catalysed by 3-deoxy-D-manno-octulosonic-acid transferase: kdtA.

Name of this pathway: Lipopolysaccharide biosynthesis - Helicobacter gastrocanis
KEGG pathway hgs00540
Class: Metabolism > Glycan biosynthesis and metabolism

Lipopolysaccharide (LPS) is the major component of the outer membrane of Gram-negative bacteria consisting of three domains: a hydrophobic anchor called lipid A, a non-repeating core oligosaccharide (OS) and a repetitive glycan polymer called O-antigen or O-polysaccharide (O-PS). The enzymes for the biosynthesis of lipid A are well conserved among Gram-negative bacterial species. The core OS connecting lipid A with O-antigen is divided into inner and outer parts. Five core types, K-12 and R1-R4, are identified in Escherichia coli, with the common inner part composed of Kdo (ketodeoxyoctulosonic acid) and Hep (heptose) residues and the outer part made of various sugar residues. O-antigen is the most variable part used for serotyping of pathogenic Escherichia coli, where about 170 types are known. All three domains are involved in toxicity, pathogenicity, antimicrobial resistance and other activities.
